One subsystem of EMBL GEMs Mycobacterium mageritense DSM 44476 CIP 104973, a genome-scale metabolic model of Mycobacterium mageritense DSM 44476 CIP 104973: 3 reactions and 5 genes.
The model file names no subsystems; reactions are grouped by the subsystem or pathway that their identifiers have in BiGG, VMH, KEGG or MetaCyc, so a group may be only a fragment of its pathway.

reaction | equation | compartment | EC | gene rule | PMID
Glycolate oxidase | Glycolate + O2 => Glyoxylate + Hydrogen peroxide | cytosol | 1.1.3.15 | WP_036438543.1 or WP_081812898.1 | -
Glyoxylate oxidase | Glyoxylate + H2O + Nicotinamide adenine dinucleotide => 2 H+ + Nicotinamide adenine dinucleotide - reduced + Oxalate | cytosol | - | WP_036428962.1 or WP_036435801.1 | -
Glycine oxidase | Glycine + H2O + O2 => Glyoxylate + Hydrogen peroxide + Ammonium | cytosol | 1.4.3.19, 1.4.3.3 | WP_036429852.1 | -

Subsystem: Glyoxylate and dicarboxylate metabolism